Cytoskeleton organisation > nuclear dynamics > nuclear movement > SUN-WIP cytoskeleton-nucleoskeleton-linker complex
Acer truncatum, MapMan bin assignment (PLAZA 5.0)

Identifier: 20.4.2.1
Parent bin: Cytoskeleton organisation > nuclear dynamics > nuclear movement
Child terms with annotated genes: Cytoskeleton organisation > nuclear dynamics > nuclear movement > SUN-WIP cytoskeleton-nucleoskeleton-linker complex > inner nuclear envelope component Cter-SUN (2); Cytoskeleton organisation > nuclear dynamics > nuclear movement > SUN-WIP cytoskeleton-nucleoskeleton-linker complex > outer nuclear envelope component WIP (1)

Cytoskeleton organisation > nuclear dynamics > nuclear movement > SUN-WIP cytoskeleton-nucleoskeleton-linker complex > inner nuclear envelope component Cter-SUN (2):
- Atru.chr12.1119
- Atru.chr12.1692

Cytoskeleton organisation > nuclear dynamics > nuclear movement > SUN-WIP cytoskeleton-nucleoskeleton-linker complex > outer nuclear envelope component WIP (1):
- Atru.chr2.3897
